DTMP biosynthesis via salvage pathway in Billgrantia montanilacus

Class: Pyrimidine metabolism. Proteins placed by automatic annotation (unreviewed entries).

Sub-pathway: dTMP from thymine
Step 1 of 2: thymidine phosphorylase (EC 2.4.2.4); pyrimidine-nucleoside phosphorylase (EC 2.4.2.2). Genes: deoA (DU505_12545, A0A368TX51)
  thymidine + phosphate = 2-deoxy-alpha-D-ribose 1-phosphate + thymine [RHEA:16037]
